Upstream protein: Grb2
Organism: Mus musculus (translated from human by orthology)
Modification: phosphorylation
Evidence: text mining, prediction, high-throughput screens or automatic expansion of pathway diagrams; not curated as such by hand; the effect may be indirect
Protein name: Growth factor receptor-bound protein 2

Proteins and sites reported downstream:
1. Egfr: Tyr1092 [REACH; PMID 22761867]
2. Lat: Tyr136 [Sparser; PMID 24265393]; Tyr195 [Sparser; PMID 24265393]; Tyr235 [RLIMS-P; PMID 25870599]
3. Ptk2: Tyr925 [RLIMS-P, Sparser; PMID 10354709, 8816475]; Tyr956 [RLIMS-P, Sparser; PMID 10354709, 8816475]
4. Raf1: Ser259 [REACH; PMID 21745501]
5. Src: Tyr418 [REACH; PMID 25381250]; Tyr424 [REACH; PMID 25381250]
6. Stat3: Tyr704 [NCI-PID; PMID 14498832, 14963038, 7680434, 7741752, 8071311, 8140422, 8378774, 8378775, 8397445, 8524316, 8621573, 8942998]; Tyr705 [NCI-PID; PMID 14498832, 14963038, 7680434, 7741752, 8071311, 8140422, 8378774, 8378775, 8397445, 8524316, 8621573, 8942998]